One subsystem of EMBL GEMs Chondromyces apiculatus DSM 436, a genome-scale metabolic model of Chondromyces apiculatus DSM 436: 3 reactions and 5 genes.
The model file names no subsystems; reactions are grouped by the subsystem or pathway that their identifiers have in BiGG, VMH, KEGG or MetaCyc, so a group may be only a fragment of its pathway.

- Aminoacetaldehyde + H2O + Nicotinamide adenine dinucleotide -> Glycine + 2 H+ + Nicotinamide adenine dinucleotide - reduced in the cytosol. Aminoacetaldehyde oxidation, encoded by WP_044239463.1 or WP_081865304.1.
- Adenosine 5'-phosphosulfate + Reduced thioredoxin -> AMP + 2 H+ + Sulfite + Oxidized thioredoxin in the cytosol. Adenosine 5'-phosphosulfate reductase; (EC 1.8.4.10), encoded by WP_044245735.1.
- 5 H+ + 3 Nicotinamide adenine dinucleotide phosphate - reduced + Sulfite -> 3 H2O + Hydrogen sulfide + 3 Nicotinamide adenine dinucleotide phosphate in the cytosol. Sulfite reductase (NADPH2) (EC 1.8.1.2), encoded by WP_044249860.1 and WP_081864816.1.

Genes: WP_044239463.1, WP_081865304.1, WP_044245735.1, WP_044249860.1, WP_081864816.1

Subsystem: Sulfur metabolism